Target: Kifc3
Organism: Rattus norvegicus (translated from human by orthology)
Identifier: A0A8I6ADV7

Regulation collected from pathway and interaction resources:
- Binding partners, no direction known: A0A0G2K4U7 [HuRI, IntAct; PMID 30886144, 32296183]; A6IS62 [HuRI, IntAct; PMID 21516116, 25416956]; A6JIJ3 [HuRI, IntAct; PMID 30886144, 32296183]; Cog7 [HINT, HuRI, IntAct; PMID 26871637, 32296183]; Krt6a [HINT, HuRI; PMID 25910212]; Krt6a [HINT, HuRI; PMID 25910212]; LOC102553726 [HINT, HuRI; PMID 25910212]; LOC120093742 [HINT, HuRI; PMID 25910212]; Psmb1 [HuRI, IntAct; PMID 25416956, 31515488]; Rffl [HINT, HuRI, IntAct; PMID 25910212, 25416956, 31515488]; Stx11 [HuRI, IntAct; PMID 30886144, 32296183]; Tle5 [HuRI, InnateDB; PMID 25416956]; Zgpat [HINT, HuRI, IntAct; PMID 26871637, 21516116, 25416956, 32296183]